UMP biosynthesis via de novo pathway in Paracoccus aminophilus JCM 7686

Class: Pyrimidine metabolism. Proteins placed by automatic annotation (unreviewed entries).

Sub-pathway: (S)-dihydroorotate from bicarbonate
Step 1 of 3: carbamoyl-phosphate synthase (glutamine-hydrolyzing) (EC 6.3.5.5); glutaminase (EC 3.5.1.2). Genes: carA (JCM7686_2425, S5YDG5)
  hydrogencarbonate + L-glutamine + 2 ATP + H2O = carbamoyl phosphate + L-glutamate + 2 ADP + phosphate + 2 H(+) [RHEA:18633]
  L-glutamine + H2O = L-glutamate + NH4(+) [RHEA:15889]
Step 1 of 3: carbamoyl-phosphate synthase (glutamine-hydrolyzing) (EC 6.3.5.5); carbamoyl-phosphate synthase (ammonia) (EC 6.3.4.16). Genes: carB (JCM7686_0901, S5XX38)
  hydrogencarbonate + L-glutamine + 2 ATP + H2O = carbamoyl phosphate + L-glutamate + 2 ADP + phosphate + 2 H(+) [RHEA:18633]
  hydrogencarbonate + NH4(+) + 2 ATP = carbamoyl phosphate + 2 ADP + phosphate + 2 H(+) [RHEA:18029]
Step 2 of 3: aspartate carbamoyltransferase (EC 2.1.3.2). Genes: pyrB (JCM7686_0356, S5XVP2)
  carbamoyl phosphate + L-aspartate = N-carbamoyl-L-aspartate + phosphate + H(+) [RHEA:20013]
Step 3 of 3: dihydroorotase (EC 3.5.2.3). Genes: pyrC (JCM7686_0708, S5XRT0)
  (S)-dihydroorotate + H2O = N-carbamoyl-L-aspartate + H(+) [RHEA:24296]

Sub-pathway: orotate from (S)-dihydroorotate (quinone route)
Step 1 of 1: dihydroorotate dehydrogenase (quinone) (EC 1.3.5.2). Genes: JCM7686_0610 (S5XKH5)
  (S)-dihydroorotate + a quinone = orotate + a quinol [RHEA:30187]

Sub-pathway: UMP from orotate
Step 1 of 2: orotate phosphoribosyltransferase (EC 2.4.2.10). Genes: pyrE (JCM7686_0707, S5YRC2)
  orotidine 5'-phosphate + diphosphate = orotate + 5-phospho-alpha-D-ribose 1-diphosphate [RHEA:10380]
Step 2 of 2: orotidine-5'-phosphate decarboxylase (EC 4.1.1.23). Genes: pyrF (JCM7686_0137, S5Y7D5)
  orotidine 5'-phosphate + H(+) = UMP + CO2 [RHEA:11596]
